Exchange and demand reactions in Nocardioides szechwanensis CGMCC 1 11147
Subsystem of EMBL GEMs Nocardioides szechwanensis CGMCC 1 11147, a genome-scale metabolic model of Nocardioides szechwanensis CGMCC 1 11147. It holds 124 reactions.

Boundary reactions, extracellular space, both ways: D-Glucose; H2O; H+; 3-Methylbutanoic acid; Chloride; L-alanine-D-glutamate-meso-2,6-diaminoheptanedioate-D-alanine; Acetaldehyde; Choline; Phosphate; Acetyl-cystine-bimane; Ammonium; Acetamide; D-Alanyl-D-alanine; L-Asparagine; D-Alanine; L-Glutamine; L-Arginine; AMP; Cys-Gly; Maltose; N-Acetyl-D-glucosamine(anhydrous)N-Acetylmuramic acid; D Arabinose; Fe3+; L-Lysine; Ornithine; Arsenite; Arsenate; Potassium; L-Proline; Methanol; Bimane; Butanesulfonate; Benzyl alcohol; Benzoate; Calcium; Cellulose (n=6 repeating units); Magnesium; Mn2+; Co2+; Zinc; CMP; CO2; Cu2+; O2; L-Glutamate; Cytidine; Diacetyl; DAMP; Decanoate (n-C10:0); DCMP; Deoxycytidine; DGMP; Deoxyribose; DTMP; Hexadecanoate (n-C16:0); Ethanolamine; Fe2+; Folate; D-Fructose; Sn-Glycero-3-phosphoethanolamine; D-Galactose; Reduced glutathione; D-Gluconate; D-Glucuronate; Beta-1,3/1,4-glucan (Barley, n=6, Glc beta1->3,4 Glc); Beta-1,3/1,4-glucan (Barley, n=4, Glc beta1->3,4 Glc); Glycerol 3-phosphate; Glycine betaine; GMP; Oxidized glutathione; Hydrogen peroxide; Hydrogen sulfide; Hexanesulfonate; 4-Hydroxyphenylacetate; 3-(3-hydroxy-phenyl)propionate; Taurine; L-Idonate; IMP; Myo-Inositol; Lactose; Laminaribiose; Maltoheptaose; Two linked disacharide pentapeptide murein units (uncrosslinked, middle of chain); Two disacharide linked murein units, pentapeptide crosslinked tetrapeptide (A2pm->D-ala) (middle of chain); Two disacharide linked murein units, pentapeptide corsslinked tripeptide (A2pm->A2pm) (middle of chain); Three linked disacharide pentapeptide murein units (uncrosslinked, middle of chain); Three disacharide linked murein units (pentapeptide crosslinked tetrapeptide (A2pm->D-ala) tetrapeptide corsslinked tetrapeptide (A2pm->D-ala)) (middle of chain); Melibiose; Molybdate; Undecaprenyl-diphospho-N-acetylmuramoyl-(N-acetylglucosamine)-L-ala-D-glu-meso-2,6-diaminopimeloyl-D-ala-D-ala; Undecaprenyl diphosphate; Methanesulfonate; Nitrite; UMP; Nitrate; Nitric oxide; Undecaprenyl diphosphate galactose-rhamnose-mannose-abequose-acetyl; Octanoate (n-C8:0); L Ornithine; (R)-Pantothenate; Propionate (n-C3:0); Putrescine; Pyridoxine; Sulfate; Spermidine; D-Ribose; L-Rhamnose; Salmochelin-S4-Fe-III; Salmochelin-S4; D-Sorbitol; D-tartrate; Thiamin; Thymidine; Trehalose; Thiosulfate; Uracil; Xanthosine 5'-phosphate; Xylan (4 backbone units, 1 glcur side chain); Xylotriose; D-Xylose; Xylobiose.

Boundary reactions, cytosol, leaves the system: Bis-molybdopterin guanine dinucleotide; Heme O; Siroheme.